# ABC transporters - Bombus huntii (Hunt bumble bee)
KEGG pathway bhun02010
Organism: Bombus huntii (Hunt bumble bee) (Eukaryotes > Animals > Insects > Hymenoptera)
Derived from the reference map by orthology, which does not show that the pathway is active here.
Class: Environmental Information Processing > Membrane transport

Genes:
- ldd (126868363): ATP-binding cassette sub-family A member 13 isoform X1 [K05641]
- 126865618: phospholipid-transporting ATPase ABCA1-like [K05643]
- 126865082: cholesterol transporter ABCA5-like isoform X1 [K05648]
- 126865652: mitochondrial potassium channel ATP-binding subunit isoform X1 [K05655]
- 126863618: ATP-binding cassette sub-family B member 10, mitochondrial [K05657]
- Mdr49 (126868365): multidrug resistance protein homolog 49 isoform X1 [K05658; EC 7.6.2.2]
- 126875126: multidrug resistance protein homolog 49-like [K05658; EC 7.6.2.2]
- Hmt-1 (126873270): ATP-binding cassette sub-family B member 6 [K05661]
- ABCB7 (126866401): iron-sulfur clusters transporter ABCB7, mitochondrial [K05662]
- MRP (126867631): multidrug resistance-associated protein 1 isoform X1 [K05665; EC 7.6.2.3]
- 126864141: ATP-binding cassette sub-family C member 4-like [K05673]
- 126864142: ATP-binding cassette sub-family C member 4-like isoform X1 [K05673]
- 126864260: probable multidrug resistance-associated protein lethal(2)03659 isoform X1 [K05673]
- 126870602: ATP-binding cassette sub-family C member 4-like isoform X1 [K05673]
- 126874418: probable multidrug resistance-associated protein lethal(2)03659 isoform X1 [K05673]
- 126867999: ATP-binding cassette sub-family C member 10 [K05674]
- Sur (126864511): ATP-binding cassette sub-family C member Sur isoform X1 [K05033]
- ABCD (126874101): ATP-binding cassette sub-family D member isoform X1 [K05676; EC 7.6.2.4]
- Pmp70 (126874493): ATP-binding cassette sub-family D member 3 [K05677; EC 7.6.2.4]
- 126864744: ATP-binding cassette sub-family G member 1 [K05679]
- Atet (126867715): ATP-binding cassette sub-family G member 4 isoform X1 [K05679]
- 126867716: ATP-binding cassette sub-family G member 1 isoform X1 [K05679]
- 126870491: ATP-binding cassette sub-family G member 1-like isoform X1 [K05679]
- 126873507: ATP-binding cassette sub-family G member 4-like [K05679]
- 126870464: ATP-binding cassette subfamily G member 4-like isoform X1 [K05680]
- 126870539: ATP-binding cassette sub-family G member 4-like isoform X1 [K05680]
- E23 (126865203): uncharacterized protein LOC126865203 isoform X1 [K05681]
- 126874410: ATP-binding cassette sub-family G member 5 [K05683]
- 126874407: ATP-binding cassette sub-family G member 5 [K05684]
